Organism: Marchantia polymorpha
Source: MapMan bin assignment (PLAZA 5.0)

Genes assigned to this bin (1):
- Mapoly0001s0392

MapMan bin: RNA processing > RNA 5'-end capping > CBP80-CBP20 mRNA Cap-Binding complex (CBC) > component CBP20
Identifier: 16.1.3.2
Parent bin: RNA processing > RNA 5'-end capping > CBP80-CBP20 mRNA Cap-Binding complex (CBC)
